Ion transport by P-type ATPases

Organism: Canis familiaris
Source: Reactome R-CFA-936837; GO: monoatomic ion transmembrane transport (GO:0034220)

Inferred computationally, by protein orthology, from the curated human pathway; names of forms and residue numbers follow that pathway's proteins.

PMID: 15071553

Parent pathway: Ion channel transport

Steps (the source gives no order; links and order are inferred where one step's product is used by another):

Step 1. ATP1A:ATP1B:FXYD binds cardiac glycosides
cardiac glycosides [extracellular region] + ATP1A:ATP1B:FXYD [plasma membrane] → ATP1A:ATP1B:FXYD:cardiac glycosides [plasma membrane]
Where:
  cardiac glycosides = any of ouabain, digoxin, digitoxin, acetyldigitoxin, deslanoside
  ouabain = ouabain [Guide to Pharmacology:4826]
  digoxin = digoxin [Guide to Pharmacology:4726]
  digitoxin = digitoxin [Guide to Pharmacology:6782]
  acetyldigitoxin = acetyldigitoxin [Guide to Pharmacology:6794]
  deslanoside = deslanoside [Guide to Pharmacology:6806]
  ATP1A:ATP1B:FXYD = complex of ATP1A, ATP1B, FXYDs
  ATP1A = any of ATP1A1, ATP1A2 (ATP1A4), ATP1A3
  ATP1B = any of ATP1B1, ATP1B2, ATP1B3
  FXYDs = any of FXYD1, FXYD2, FXYD3, FXYD4, FXYD6, FXYD7
  ATP1A:ATP1B:FXYD:cardiac glycosides = complex of cardiac glycosides, ATP1A:ATP1B:FXYD
PMID: 28645727, 25994790, 19751721, 20388710, 6328127
Leads to: step 2

Step 2. ATP1A:ATP1B:FXYD exchanges 3Na+ for 2K+
H2O [cytosol] + 2 K+ [extracellular region] + ATP [cytosol] + 3 Na+ [cytosol] → 3 Na+ [extracellular region] + 2 K+ [cytosol] + Pi [cytosol] + ADP [cytosol]
Catalyst: ATP1A:ATP1B:FXYD [plasma membrane], P-type sodium:potassium-exchanging transporter activity (EC 7.2.2.13)
Inhibitors (-): ATP1A:ATP1B:FXYD:cardiac glycosides [plasma membrane]
PMID: 2838329, 8798450, 12953268, 2430951, 8918259, 15260953, 15174025, 2477373, 2559024, 16403837, 11062458, 17357072, 12119109

Step 3. P-type ATPases type IV transport internal-facing APLs to external side of the plasma membrane
H2O [cytosol] + ATP [cytosol] + APLs [cytoplasmic side of plasma membrane] → APLs [external side of plasma membrane] + Pi [cytosol] + ADP [cytosol]
Catalyst: P-type ATPases type IV [plasma membrane], ATPase-coupled intramembrane lipid carrier activity (EC 7.6.2.1)
Where:
  APLs = any of PE, PS
  PE = phosphatidylethanolamine zwitterion
  PS = 3-sn-phosphatidyl-L-serine
  P-type ATPases type IV = any of ATP8A1, ATP8B1, ATP8B2, ATP11B, ATP11C, ATP10A, ATP10D, ATP11A, ATP9A, ATP9B, ATP8B4, ATP10B, ATP8A2
PMID: 15919184
Leads to: step 4

Step 4. P-type ATPase type IV subfamily transporters may mediate phospholipid transfer
APLs [external side of plasma membrane] + H2O [cytosol] + ATP [cytosol] → Pi [cytosol] + APLs [cytoplasmic side of plasma membrane] + ADP [cytosol]
Catalyst: P-type ATPases type IV [plasma membrane], ATPase-coupled intramembrane lipid carrier activity (EC 7.6.2.1)
PMID: 15919184
Leads to: step 3

Step 5. ATP12A:ATP4B exchanges K+ for H+
H+ [cytosol] + H2O [cytosol] + K+ [extracellular region] + ATP [cytosol] → K+ [cytosol] + Pi [cytosol] + H+ [extracellular region] + ADP [cytosol]
Catalyst: ATP12A:ATP4B [plasma membrane], P-type potassium:proton transporter activity (EC 7.2.2.19)
Where:
  ATP12A:ATP4B = complex of ATP12A, ATP4B
PMID: 1656976, 8045293

Step 6. ATP4A:ATP4B binds PPIs
ATP4A:ATP4B [plasma membrane] + PPIs [extracellular region] → ATP4AATP4B:PPIs [plasma membrane]
Where:
  ATP4A:ATP4B = complex of ATP4A, ATP4B
  PPIs = any of omeprazole, esomeprazole, pantoprazole, rabeprazole, dexlansoprazole, lansoprazole, ilaprazole, tenatoprazole
  omeprazole = omeprazole [Guide to Pharmacology:4279]
  esomeprazole = esomeprazole [Guide to Pharmacology:5488]
  pantoprazole = pantoprazole [Guide to Pharmacology:7260]
  rabeprazole = rabeprazole [Guide to Pharmacology:7290]
  dexlansoprazole = dexlansoprazole [Guide to Pharmacology:5487]
  lansoprazole = lansoprazole [Guide to Pharmacology:7208]
  ilaprazole = ilaprazole [Guide to Pharmacology:10512]
  tenatoprazole = Tenatoprazole [PubChem Compound:636411]
  ATP4AATP4B:PPIs = complex of ATP4A:ATP4B, PPIs
PMID: 30726029, 27067231, 25133039, 23205582, 16700898, 6832622, 27840364, 28271513, 30521213, 20015104

Step 7. ATP4A:ATP4B exchanges K+ for H+
H+ [cytosol] + H2O [cytosol] + K+ [extracellular region] + ATP [cytosol] → K+ [cytosol] + Pi [cytosol] + H+ [extracellular region] + ADP [cytosol]
Catalyst: ATP4A:ATP4B [plasma membrane], P-type potassium:proton transporter activity (active unit: ATP4A) (EC 7.2.2.19)
PMID: 1656976, 2160952

Step 8. ATP13A2 transports cations from cytosol to lysosomal lumen
cation [cytosol] + H2O [cytosol] + ATP [cytosol] → cation [lysosomal lumen] + Pi [cytosol] + ADP [cytosol]
Catalyst: ATP13A2 [lysosomal lumen], ATPase-coupled monoatomic cation transmembrane transporter activity
PMID: 23196729, 22186024

Step 9. ATP7B transports cytosolic Cu1+ to Golgi lumen
H2O [cytosol] + Cu1+ [cytosol] + ATP [cytosol] → Cu1+ [Golgi lumen] + H+ [cytosol] + Pi [cytosol] + ADP [cytosol]
Catalyst: ATP7B [Golgi membrane], P-type monovalent copper transporter activity (EC 7.2.2.8)
Where:
  Cu1+ = copper(1+)
PMID: 40414313, 7626145, 9307043, 8298639

Step 10. Sequestration of Ca2+ to dense tubular network lumen
2 H+ [platelet dense tubular network lumen] + 2 Ca2+ [cytosol] → 2 Ca2+ [platelet dense tubular network lumen] + 2 H+ [cytosol]
Catalyst: SERCAs [platelet dense tubular network membrane], P-type calcium transporter activity (EC 7.2.2.10)
Where:
  SERCAs = any of ATP2A1, ATP2A2, ATP2A3
PMID: 12167852, 2844796, 7702581, 2953725

Step 11. PMCA extrusion of Ca2+
Ca2+ [cytosol] → Ca2+ [extracellular region]
Catalyst: PMCAs [plasma membrane], P-type calcium transporter activity (EC 7.2.2.10)
Where:
  PMCAs = any of ATP2B1, ATP2B2, ATP2B3, ATP2B4
PMID: 5961668, 2844759, 15709690, 6218823

Step 12. Sequestration of Ca2+ to intracellular stores
2 Ca2+ [cytosol] + 2 H+ [endoplasmic reticulum lumen] → 2 Ca2+ [endoplasmic reticulum lumen] + 2 H+ [cytosol]
Catalyst: ATP2A1-3 [endoplasmic reticulum membrane], P-type calcium transporter activity (EC 7.2.2.10)
Positive regulators: CAMK2 heteromer:CALM:4xCa2+ [plasma membrane] | SRI [sarcoplasmic reticulum membrane] | p-S16-PLN pentamer [sarcoplasmic reticulum membrane]
Inhibitors (-): PLN pentamer [sarcoplasmic reticulum membrane]
Where:
  ATP2A1-3 = any of ATP2A1, ATP2A2, ATP2A3
  CAMK2 heteromer:CALM:4xCa2+ = complex of CALM1:4xCa2+, CAMK2 heteromer
  CALM1:4xCa2+ = complex of 4 Ca2+, A0A8I3PNY6
  CAMK2 heteromer = complex of 4 phospho-CAMK2G, 8 p-CAMK2A, p-CAMK2B
  phospho-CAMK2G: with O-phospho-L-threonine at 287
  p-CAMK2A, p-CAMK2B = any of phospho-CAMK2A {O-phospho-L-threonine at 286}, phospho-CAMK2B
  phospho-CAMK2B: with O-phospho-L-threonine at 287
  PLN pentamer = complex of 5 PLN
  p-S16-PLN pentamer = complex of 5 phospho-PLN
  phospho-PLN: with O-phospho-L-serine at 16
PMID: 12167852, 2844796, 7702581, 15754088, 23362265, 2953725, 7929371

Step 13. ATP2C1/2:Mg2+ transport cytosolic Ca2+ to Golgi lumen
Ca2+ [cytosol] + H2O [cytosol] + ATP [cytosol] → Ca2+ [Golgi lumen] + Pi [cytosol] + ADP [cytosol]
Catalyst: ATP2C1/2:Mg2+ [Golgi membrane], P-type calcium transporter activity (EC 7.2.2.10)
Where:
  ATP2C1/2:Mg2+ = complex of Mg2+, ATP2C1/2
  ATP2C1/2 = any of ATP2C1, ATP2C2
PMID: 10767338, 10615129, 15831496

Step 14. ATP13A4,5 transport divalent ions from extracellular region to cytosol
divalent metal cation [extracellular region] + H2O [cytosol] + ATP [cytosol] → Pi [cytosol] + ADP [cytosol] + divalent metal cation [cytosol]
Catalyst: ATP13A4, 5 [plasma membrane], ATPase-coupled monoatomic cation transmembrane transporter activity
Where:
  ATP13A4, 5 = any of ATP13A4, ATP13A5
PMID: 19345671, 15925480

Step 15. ATP7A transports cytosolic Cu1+ to extracellular region
H2O [cytosol] + Cu1+ [cytosol] + ATP [cytosol] → Cu1+ [extracellular region] + H+ [cytosol] + Pi [cytosol] + ADP [cytosol]
Catalyst: ATP7A:PDZD11 [plasma membrane], P-type monovalent copper transporter activity (EC 7.2.2.8)
Where:
  ATP7A:PDZD11 = complex of ATP7A, PDZD11
PMID: 8490646, 10484781, 8490659, 10401004, 9147644

Step 16. ATP13A1 transports Mn2+ from cytosol to ER lumen
Mn2+ [cytosol] + H2O [cytosol] + ATP [cytosol] → Pi [cytosol] + Mn2+ [endoplasmic reticulum lumen] + ADP [cytosol]
Catalyst: ATP13A1 [endoplasmic reticulum membrane], ABC-type manganese transporter activity (EC 7.2.2.5)
PMID: 24392018

Genes (50): A0A8I3PNY6, ATP10A, ATP10B, ATP10D, ATP11A, ATP11B, ATP11C, ATP12A, ATP13A1, ATP13A2, ATP13A4, ATP13A5, ATP1A1, ATP1A3, ATP1A4, ATP1B1, ATP1B2, ATP1B3, ATP2A1, ATP2A2, ATP2A3, ATP2B1, ATP2B2, ATP2B3, ATP2B4, ATP2C1, ATP2C2, ATP4A, ATP4B, ATP7A, ATP7B, ATP8A1, ATP8A2, ATP8B1, ATP8B2, ATP8B4, ATP9A, ATP9B, CAMK2A, CAMK2B, CAMK2G, FXYD1, FXYD2, FXYD3, FXYD4, FXYD6, FXYD7, PDZD11, PLN, SRI